Organism: Eragrostis tef

Inferred computationally, by protein orthology, from the curated rice pathway; names of forms and residue numbers follow that pathway's proteins.

Steps (the source gives no order):

Step 1: PIN LIKES mediated auxin transport from endoplasmic reticulum to cytosol
Equation: IAA [endoplasmic reticulum lumen] -> IAA [cytosol]
Catalysed by: PILS homolog auxin transporter [endoplasmic reticulum membrane], auxin transmembrane transporter activity
Where:
  IAA = indole-3-acetic acid
  PILS homolog auxin transporter = any of Homologues of PILS1, Homologues of PILS2, Homologues of PILS6a, Homologues of PILS7a
  Homologues of PILS1 = any of Et_2B_020106, Et_2B_020121
  Homologues of PILS2 = any of Et_1B_014427, Et_1A_009606
  Homologues of PILS6a = any of Et_3A_025269, Et_3B_029647
  Homologues of PILS7a = any of Et_2B_022248, Et_2A_015789

Step 2: IAA transport from vacuolar lumen to cytoplasm: WAT1 mediated
Equation: IAA [plant-type vacuole lumen] -> IAA [cytosol]
Catalysed by: Homologues of WAT1 homolog [plant-type vacuole membrane], auxin transmembrane transporter activity
Where:
  Homologues of WAT1 homolog = any of Et_8A_057768, Et_8B_059624

Members (10): Et_1A_009606, Et_1B_014427, Et_2A_015789, Et_2B_020106, Et_2B_020121, Et_2B_022248, Et_3A_025269, Et_3B_029647, Et_8A_057768, Et_8B_059624

Name of the pathway: Intracellular auxin transport
Plant Reactome R-ETE-8868949; GO: obsolete auxin homeostasis (GO:0010252)

Parent pathway: Auxin transport